L-lysine biosynthesis via DAP pathway in Sphingobacterium puteale

Class: Amino-acid biosynthesis. Proteins placed by automatic annotation (unreviewed entries).

Sub-pathway: (S)-tetrahydrodipicolinate from L-aspartate
Step 1 of 4: aspartate kinase (EC 2.7.2.4). Genes: D7322_09545 (A0A420VZ89), D7322_09225 (A0A420W116)
  L-aspartate + ATP = 4-phospho-L-aspartate + ADP [RHEA:23776]
Step 1 of 4: aspartate kinase (EC 2.7.2.4); homoserine dehydrogenase (EC 1.1.1.3). Genes: D7322_26385 (A0A420VQJ4)
  L-aspartate + ATP = 4-phospho-L-aspartate + ADP [RHEA:23776]
  L-homoserine + NAD(+) = L-aspartate 4-semialdehyde + NADH + H(+) [RHEA:15757]
  L-homoserine + NADP(+) = L-aspartate 4-semialdehyde + NADPH + H(+) [RHEA:15761]
Step 2 of 4: aspartate-semialdehyde dehydrogenase (EC 1.2.1.11). Genes: asd (D7322_02485, A0A420W4M9)
  L-aspartate 4-semialdehyde + phosphate + NADP(+) = 4-phospho-L-aspartate + NADPH + H(+) [RHEA:24284]
Step 3 of 4: 4-hydroxy-tetrahydrodipicolinate synthase (EC 4.3.3.7). Genes: dapA (D7322_22605, A0A420VSR2)
  L-aspartate 4-semialdehyde + pyruvate = (2S,4S)-4-hydroxy-2,3,4,5-tetrahydrodipicolinate + H2O + H(+) [RHEA:34171]
Step 4 of 4: 4-hydroxy-tetrahydrodipicolinate reductase (EC 1.17.1.8). Genes: dapB (D7322_02015, A0A420W4D7)
  (S)-2,3,4,5-tetrahydrodipicolinate + NADP(+) + H2O = (2S,4S)-4-hydroxy-2,3,4,5-tetrahydrodipicolinate + NADPH + H(+) [RHEA:35331]
  (S)-2,3,4,5-tetrahydrodipicolinate + NAD(+) + H2O = (2S,4S)-4-hydroxy-2,3,4,5-tetrahydrodipicolinate + NADH + H(+) [RHEA:35323]

Sub-pathway: DL-2,6-diaminopimelate from LL-2,6-diaminopimelate
Step 1 of 1: diaminopimelate epimerase (EC 5.1.1.7). Genes: dapF (D7322_01945, A0A420W4B9)
  (2S,6S)-2,6-diaminopimelate = meso-2,6-diaminopimelate [RHEA:15393]

Sub-pathway: L-lysine from DL-2,6-diaminopimelate
Step 1 of 1: diaminopimelate decarboxylase (EC 4.1.1.20). Genes: lysA (D7322_09540, A0A420VZ37)
  meso-2,6-diaminopimelate + H(+) = L-lysine + CO2 [RHEA:15101]
